Organism: Cicer arietinum
Source: PlantRegMap (part 2 of 3)
Method: promoter scan with the factor's binding motif, no further support

Genes with the motif in their promoter, continued:
LOC101498177, LOC101498178, LOC101498183, LOC101498184, LOC101498189, LOC101498191, LOC101498198, LOC101498200, LOC101498205, LOC101498209, LOC101498221, LOC101498222, LOC101498235, LOC101498245, LOC101498254, LOC101498263, LOC101498272, LOC101498280, LOC101498284, LOC101498299, LOC101498312, LOC101498314, LOC101498316, LOC101498318, LOC101498332,
LOC101498337, LOC101498338, LOC101498355, LOC101498356, LOC101498360, LOC101498362, LOC101498364, LOC101498370, LOC101498372, LOC101498374, LOC101498375, LOC101498377, LOC101498381, LOC101498399, LOC101498403, LOC101498408, LOC101498415, LOC101498418, LOC101498419, LOC101498420, LOC101498423, LOC101498424, LOC101498431, LOC101498434, LOC101498438,
LOC101498443, LOC101498448, LOC101498450, LOC101498456, LOC101498458, LOC101498460, LOC101498462, LOC101498466, LOC101498483, LOC101498488, LOC101498491, LOC101498501, LOC101498505, LOC101498508, LOC101498512, LOC101498513, LOC101498514, LOC101498525, LOC101498530, LOC101498532, LOC101498533, LOC101498539, LOC101498544, LOC101498546, LOC101498549,
LOC101498555, LOC101498558, LOC101498563, LOC101498564, LOC101498569, LOC101498571, LOC101498579, LOC101498595, LOC101498597, LOC101498602, LOC101498611, LOC101498612, LOC101498623, LOC101498627, LOC101498632, LOC101498633, LOC101498635, LOC101498643, LOC101498654, LOC101498655, LOC101498657, LOC101498658, LOC101498663, LOC101498665, LOC101498668,
LOC101498669, LOC101498694, LOC101498720, LOC101498728, LOC101498731, LOC101498733, LOC101498750, LOC101498760, LOC101498765, LOC101498771, LOC101498774, LOC101498777, LOC101498784, LOC101498785, LOC101498786, LOC101498790, LOC101498791, LOC101498793, LOC101498801, LOC101498802, LOC101498805, LOC101498818, LOC101498831, LOC101498833, LOC101498836,
LOC101498837, LOC101498838, LOC101498843, LOC101498847, LOC101498852, LOC101498873, LOC101498876, LOC101498880, LOC101498883, LOC101498884, LOC101498885, LOC101498886, LOC101498888, LOC101498889, LOC101498892, LOC101498900, LOC101498906, LOC101498912, LOC101498916, LOC101498921, LOC101498932, LOC101498933, LOC101498934, LOC101498935, LOC101498944,
LOC101498950, LOC101498953, LOC101498954, LOC101498955, LOC101498958, LOC101498965, LOC101498970, LOC101498971, LOC101498972, LOC101498979, LOC101498985, LOC101498987, LOC101498991, LOC101498993, LOC101498996, LOC101499008, LOC101499010, LOC101499015, LOC101499017, LOC101499021, LOC101499029, LOC101499031, LOC101499032, LOC101499033, LOC101499035,
LOC101499047, LOC101499050, LOC101499054, LOC101499057, LOC101499059, LOC101499063, LOC101499071, LOC101499073, LOC101499074, LOC101499075, LOC101499079, LOC101499080, LOC101499087, LOC101499092, LOC101499097, LOC101499111, LOC101499112, LOC101499120, LOC101499121, LOC101499123, LOC101499132, LOC101499135, LOC101499137, LOC101499150, LOC101499151,
LOC101499156, LOC101499157, LOC101499163, LOC101499168, LOC101499170, LOC101499176, LOC101499182, LOC101499183, LOC101499185, LOC101499187, LOC101499189, LOC101499192, LOC101499198, LOC101499201, LOC101499202, LOC101499203, LOC101499206, LOC101499212, LOC101499220, LOC101499222, LOC101499226, LOC101499233, LOC101499234, LOC101499238, LOC101499243,
LOC101499249, LOC101499259, LOC101499268, LOC101499269, LOC101499270, LOC101499279, LOC101499284, LOC101499285, LOC101499288, LOC101499292, LOC101499293, LOC101499297, LOC101499308, LOC101499312, LOC101499321, LOC101499332, LOC101499337, LOC101499351, LOC101499360, LOC101499364, LOC101499371, LOC101499377, LOC101499392, LOC101499395, LOC101499400,
LOC101499401, LOC101499405, LOC101499407, LOC101499414, LOC101499425, LOC101499431, LOC101499438, LOC101499439, LOC101499447, LOC101499453, LOC101499460, LOC101499462, LOC101499469, LOC101499474, LOC101499485, LOC101499497, LOC101499500, LOC101499502, LOC101499504, LOC101499507, LOC101499514, LOC101499515, LOC101499518, LOC101499520, LOC101499522,
LOC101499527, LOC101499544, LOC101499552, LOC101499555, LOC101499563, LOC101499564, LOC101499569, LOC101499574, LOC101499577, LOC101499582, LOC101499591, LOC101499594, LOC101499597, LOC101499612, LOC101499613, LOC101499617, LOC101499619, LOC101499624, LOC101499625, LOC101499627, LOC101499632, LOC101499636, LOC101499639, LOC101499641, LOC101499642,
LOC101499647, LOC101499652, LOC101499654, LOC101499657, LOC101499661, LOC101499662, LOC101499664, LOC101499671, LOC101499674, LOC101499682, LOC101499690, LOC101499693, LOC101499698, LOC101499703, LOC101499704, LOC101499707, LOC101499711, LOC101499717, LOC101499718, LOC101499720, LOC101499721, LOC101499723, LOC101499729, LOC101499731, LOC101499736,
LOC101499742, LOC101499743, LOC101499745, LOC101499749, LOC101499765, LOC101499766, LOC101499768, LOC101499772, LOC101499774, LOC101499775, LOC101499785, LOC101499788, LOC101499796, LOC101499803, LOC101499804, LOC101499810, LOC101499812, LOC101499813, LOC101499818, LOC101499819, LOC101499820, LOC101499833, LOC101499834, LOC101499845, LOC101499846,
LOC101499858, LOC101499860, LOC101499864, LOC101499865, LOC101499866, LOC101499868, LOC101499870, LOC101499873, LOC101499877, LOC101499881, LOC101499882, LOC101499894, LOC101499895, LOC101499900, LOC101499902, LOC101499903, LOC101499907, LOC101499909, LOC101499910, LOC101499922, LOC101499930, LOC101499931, LOC101499935, LOC101499936, LOC101499938,
LOC101499944, LOC101499949, LOC101499953, LOC101499957, LOC101499958, LOC101499960, LOC101499961, LOC101499966, LOC101499969, LOC101499972, LOC101499980, LOC101499985, LOC101499992, LOC101499996, LOC101500005, LOC101500009, LOC101500012, LOC101500015, LOC101500020, LOC101500026, LOC101500030, LOC101500034, LOC101500038, LOC101500039, LOC101500052,
LOC101500055, LOC101500060, LOC101500065, LOC101500070, LOC101500071, LOC101500077, LOC101500082, LOC101500094, LOC101500108, LOC101500117, LOC101500118, LOC101500124, LOC101500126, LOC101500127, LOC101500129, LOC101500139, LOC101500144, LOC101500166, LOC101500167, LOC101500169, LOC101500170, LOC101500172, LOC101500173, LOC101500175, LOC101500183,
LOC101500196, LOC101500197, LOC101500198, LOC101500202, LOC101500209, LOC101500211, LOC101500219, LOC101500223, LOC101500225, LOC101500228, LOC101500234, LOC101500235, LOC101500237, LOC101500241, LOC101500250, LOC101500268, LOC101500273, LOC101500277, LOC101500279, LOC101500280, LOC101500283, LOC101500287, LOC101500288, LOC101500289, LOC101500292,
LOC101500295, LOC101500298, LOC101500307, LOC101500308, LOC101500322, LOC101500328, LOC101500330, LOC101500332, LOC101500339, LOC101500344, LOC101500345, LOC101500346, LOC101500348, LOC101500358, LOC101500363, LOC101500375, LOC101500380, LOC101500381, LOC101500388, LOC101500390, LOC101500402, LOC101500405, LOC101500412, LOC101500419, LOC101500421,
LOC101500423, LOC101500427, LOC101500428, LOC101500431, LOC101500432, LOC101500435, LOC101500441, LOC101500445, LOC101500447, LOC101500449, LOC101500451, LOC101500454, LOC101500463, LOC101500470, LOC101500472, LOC101500473, LOC101500479, LOC101500482, LOC101500484, LOC101500496, LOC101500498, LOC101500525, LOC101500533, LOC101500535, LOC101500536,
LOC101500541, LOC101500553, LOC101500556, LOC101500564, LOC101500566, LOC101500569, LOC101500572, LOC101500575, LOC101500580, LOC101500582, LOC101500584, LOC101500586, LOC101500593, LOC101500597, LOC101500598, LOC101500601, LOC101500604, LOC101500606, LOC101500609, LOC101500611, LOC101500613, LOC101500614, LOC101500615, LOC101500619, LOC101500623,
LOC101500633, LOC101500636, LOC101500643, LOC101500656, LOC101500657, LOC101500658, LOC101500661, LOC101500663, LOC101500666, LOC101500676, LOC101500681, LOC101500686, LOC101500691, LOC101500692, LOC101500693, LOC101500707, LOC101500708, LOC101500713, LOC101500721, LOC101500722, LOC101500733, LOC101500736, LOC101500740, LOC101500744, LOC101500746,
LOC101500752, LOC101500768, LOC101500782, LOC101500783, LOC101500784, LOC101500793, LOC101500799, LOC101500810, LOC101500811, LOC101500821, LOC101500823, LOC101500826, LOC101500832, LOC101500835, LOC101500840, LOC101500847, LOC101500848, LOC101500851, LOC101500857, LOC101500859, LOC101500860, LOC101500887, LOC101500888, LOC101500896, LOC101500905,
LOC101500906, LOC101500913, LOC101500920, LOC101500922, LOC101500925, LOC101500926, LOC101500933, LOC101500934, LOC101500941, LOC101500943, LOC101500955, LOC101500961, LOC101500971, LOC101500987, LOC101500988, LOC101500989, LOC101500992, LOC101500993, LOC101501001, LOC101501014, LOC101501022, LOC101501024, LOC101501044, LOC101501046, LOC101501068,
LOC101501070, LOC101501079, LOC101501085, LOC101501087, LOC101501090, LOC101501091, LOC101501099, LOC101501101, LOC101501105, LOC101501106, LOC101501110, LOC101501111, LOC101501119, LOC101501126, LOC101501134, LOC101501137, LOC101501143, LOC101501152, LOC101501154, LOC101501158, LOC101501160, LOC101501163, LOC101501167, LOC101501170, LOC101501173,
LOC101501177, LOC101501180, LOC101501181, LOC101501195, LOC101501196, LOC101501197, LOC101501198, LOC101501204, LOC101501205, LOC101501212, LOC101501213, LOC101501219, LOC101501223, LOC101501226, LOC101501229, LOC101501231, LOC101501234, LOC101501235, LOC101501243, LOC101501245, LOC101501246, LOC101501249, LOC101501250, LOC101501257, LOC101501269,
LOC101501270, LOC101501272, LOC101501273, LOC101501274, LOC101501285, LOC101501286, LOC101501289, LOC101501290, LOC101501293, LOC101501299, LOC101501311, LOC101501322, LOC101501326, LOC101501329, LOC101501341, LOC101501356, LOC101501359, LOC101501361, LOC101501373, LOC101501380, LOC101501386, LOC101501387, LOC101501410, LOC101501411, LOC101501412,
LOC101501416, LOC101501420, LOC101501422, LOC101501423, LOC101501427, LOC101501428, LOC101501432, LOC101501433, LOC101501438, LOC101501442, LOC101501443, LOC101501447, LOC101501456, LOC101501459, LOC101501472, LOC101501482, LOC101501497, LOC101501500, LOC101501502, LOC101501506, LOC101501508, LOC101501519, LOC101501524, LOC101501531, LOC101501537,
LOC101501538, LOC101501545, LOC101501546, LOC101501554, LOC101501560, LOC101501561, LOC101501566, LOC101501567, LOC101501568, LOC101501573, LOC101501581, LOC101501589, LOC101501591, LOC101501592, LOC101501597, LOC101501599, LOC101501602, LOC101501603, LOC101501608, LOC101501609, LOC101501612, LOC101501615, LOC101501624, LOC101501626, LOC101501638,
LOC101501647, LOC101501658, LOC101501660, LOC101501671, LOC101501672, LOC101501676, LOC101501691, LOC101501697, LOC101501702, LOC101501710, LOC101501712, LOC101501714, LOC101501722, LOC101501739, LOC101501743, LOC101501747, LOC101501754, LOC101501760, LOC101501771, LOC101501776, LOC101501778, LOC101501781, LOC101501784, LOC101501790, LOC101501797,
LOC101501809, LOC101501819, LOC101501821, LOC101501826, LOC101501828, LOC101501831, LOC101501834, LOC101501848, LOC101501854, LOC101501856, LOC101501860, LOC101501864, LOC101501870, LOC101501883, LOC101501891, LOC101501897, LOC101501898, LOC101501904, LOC101501913, LOC101501916, LOC101501918, LOC101501923, LOC101501937, LOC101501943, LOC101501948,
LOC101501956, LOC101501968, LOC101501976, LOC101501980, LOC101501983, LOC101501994, LOC101502003, LOC101502008, LOC101502009, LOC101502011, LOC101502017, LOC101502030, LOC101502038, LOC101502043, LOC101502045, LOC101502046, LOC101502052, LOC101502053, LOC101502068, LOC101502071, LOC101502073, LOC101502074, LOC101502079, LOC101502082, LOC101502083,
LOC101502087, LOC101502089, LOC101502091, LOC101502102, LOC101502114, LOC101502118, LOC101502125, LOC101502136, LOC101502140, LOC101502144, LOC101502151, LOC101502152, LOC101502158, LOC101502168, LOC101502171, LOC101502174, LOC101502184, LOC101502185, LOC101502192, LOC101502196, LOC101502198, LOC101502205, LOC101502206, LOC101502207, LOC101502211,
LOC101502216, LOC101502221, LOC101502230, LOC101502231, LOC101502235, LOC101502238, LOC101502240, LOC101502242, LOC101502250, LOC101502257, LOC101502259, LOC101502260, LOC101502266, LOC101502270, LOC101502271, LOC101502279, LOC101502282, LOC101502284, LOC101502286, LOC101502288, LOC101502294, LOC101502301, LOC101502303, LOC101502307, LOC101502312,
LOC101502314, LOC101502317, LOC101502321, LOC101502324, LOC101502329, LOC101502338, LOC101502341, LOC101502346, LOC101502347, LOC101502356, LOC101502358, LOC101502359, LOC101502361, LOC101502362, LOC101502370, LOC101502374, LOC101502391, LOC101502401, LOC101502402, LOC101502403, LOC101502411, LOC101502413, LOC101502415, LOC101502417, LOC101502418,
LOC101502422, LOC101502440, LOC101502443, LOC101502446, LOC101502453, LOC101502455, LOC101502467, LOC101502468, LOC101502470, LOC101502471, LOC101502480, LOC101502481, LOC101502486, LOC101502487, LOC101502492, LOC101502493, LOC101502501, LOC101502505, LOC101502509, LOC101502511, LOC101502513, LOC101502518, LOC101502522, LOC101502525, LOC101502527,
LOC101502529, LOC101502532, LOC101502533, LOC101502536, LOC101502538, LOC101502540, LOC101502546, LOC101502549, LOC101502554, LOC101502565, LOC101502567, LOC101502588, LOC101502600, LOC101502601, LOC101502605, LOC101502608, LOC101502612, LOC101502626, LOC101502628, LOC101502634, LOC101502639, LOC101502641, LOC101502642, LOC101502646, LOC101502650,
LOC101502653, LOC101502654, LOC101502656, LOC101502659, LOC101502661, LOC101502670, LOC101502674, LOC101502675, LOC101502682, LOC101502685, LOC101502686, LOC101502687, LOC101502688, LOC101502689, LOC101502690, LOC101502694, LOC101502702, LOC101502707, LOC101502712, LOC101502715, LOC101502720, LOC101502723, LOC101502727, LOC101502729, LOC101502745,
LOC101502746, LOC101502752, LOC101502755, LOC101502765, LOC101502771, LOC101502773, LOC101502776, LOC101502778, LOC101502786, LOC101502787, LOC101502788, LOC101502789, LOC101502791, LOC101502796, LOC101502798, LOC101502806, LOC101502808, LOC101502811, LOC101502814, LOC101502815, LOC101502817, LOC101502818, LOC101502819, LOC101502820, LOC101502825,
LOC101502829, LOC101502836, LOC101502837, LOC101502849, LOC101502863, LOC101502871, LOC101502881, LOC101502885, LOC101502888, LOC101502895, LOC101502898, LOC101502909, LOC101502911, LOC101502914, LOC101502924, LOC101502925, LOC101502934, LOC101502939, LOC101502941, LOC101502942, LOC101502957, LOC101502959, LOC101502960, LOC101502961, LOC101502970,
LOC101502975, LOC101502982, LOC101502984, LOC101502991, LOC101502996, LOC101503006, LOC101503011, LOC101503017, LOC101503018, LOC101503019, LOC101503022, LOC101503025, LOC101503029, LOC101503035, LOC101503037, LOC101503038, LOC101503043, LOC101503044, LOC101503045, LOC101503046, LOC101503050, LOC101503055, LOC101503058, LOC101503060, LOC101503061,
LOC101503069, LOC101503075, LOC101503078, LOC101503079, LOC101503083, LOC101503084, LOC101503086, LOC101503088, LOC101503089, LOC101503091, LOC101503096, LOC101503115, LOC101503117, LOC101503123, LOC101503128, LOC101503137, LOC101503139, LOC101503140, LOC101503146, LOC101503150, LOC101503158, LOC101503160, LOC101503161, LOC101503176, LOC101503178,
LOC101503186, LOC101503206, LOC101503209, LOC101503214, LOC101503228, LOC101503233, LOC101503238, LOC101503240, LOC101503250, LOC101503253, LOC101503254, LOC101503258, LOC101503259, LOC101503265, LOC101503267, LOC101503282, LOC101503285, LOC101503289, LOC101503298, LOC101503302, LOC101503304, LOC101503309, LOC101503316, LOC101503317, LOC101503320,
LOC101503326, LOC101503333, LOC101503340, LOC101503343, LOC101503348, LOC101503357, LOC101503363, LOC101503366, LOC101503370, LOC101503377, LOC101503379, LOC101503385, LOC101503398, LOC101503404, LOC101503407, LOC101503410, LOC101503413, LOC101503415, LOC101503416, LOC101503418, LOC101503420, LOC101503422, LOC101503425, LOC101503426, LOC101503429,
LOC101503438, LOC101503446, LOC101503453, LOC101503454, LOC101503456, LOC101503458, LOC101503468, LOC101503472, LOC101503473, LOC101503480, LOC101503483, LOC101503494, LOC101503501, LOC101503505, LOC101503509, LOC101503512, LOC101503516, LOC101503517, LOC101503523, LOC101503525, LOC101503530, LOC101503534, LOC101503540, LOC101503543, LOC101503546,
LOC101503547, LOC101503548, LOC101503560, LOC101503567, LOC101503577, LOC101503585, LOC101503586, LOC101503588, LOC101503594, LOC101503597, LOC101503603, LOC101503607, LOC101503608, LOC101503611, LOC101503615, LOC101503625, LOC101503630, LOC101503636, LOC101503637, LOC101503646, LOC101503648, LOC101503649, LOC101503663, LOC101503671, LOC101503673,
LOC101503675, LOC101503679, LOC101503683, LOC101503684, LOC101503694, LOC101503715, LOC101503716, LOC101503718, LOC101503721, LOC101503722, LOC101503726, LOC101503732, LOC101503739, LOC101503740, LOC101503741, LOC101503750, LOC101503758, LOC101503759, LOC101503760, LOC101503762, LOC101503763, LOC101503769, LOC101503773, LOC101503775, LOC101503777,
LOC101503781, LOC101503785, LOC101503786, LOC101503790, LOC101503791, LOC101503797, LOC101503799, LOC101503802, LOC101503803, LOC101503804, LOC101503810, LOC101503819, LOC101503822, LOC101503824, LOC101503826, LOC101503827, LOC101503841, LOC101503846, LOC101503849, LOC101503854, LOC101503861, LOC101503867, LOC101503874, LOC101503876, LOC101503881,
LOC101503882, LOC101503884, LOC101503886, LOC101503889, LOC101503891, LOC101503894, LOC101503895, LOC101503913, LOC101503916, LOC101503925, LOC101503935, LOC101503936, LOC101503938, LOC101503943, LOC101503952, LOC101503956, LOC101503961, LOC101503962, LOC101503964, LOC101503969, LOC101503972, LOC101503976, LOC101503985, LOC101503986, LOC101503993,
LOC101503996, LOC101503998, LOC101504003, LOC101504006, LOC101504010, LOC101504011, LOC101504014, LOC101504022, LOC101504023, LOC101504027, LOC101504039, LOC101504042, LOC101504043, LOC101504045, LOC101504054, LOC101504067, LOC101504068, LOC101504073, LOC101504074, LOC101504075, LOC101504079, LOC101504082, LOC101504083, LOC101504094, LOC101504097,
LOC101504100, LOC101504107, LOC101504108, LOC101504115, LOC101504117, LOC101504129, LOC101504133, LOC101504135, LOC101504144, LOC101504146, LOC101504154, LOC101504157, LOC101504159, LOC101504168, LOC101504171, LOC101504176, LOC101504185, LOC101504194, LOC101504196, LOC101504204, LOC101504206, LOC101504207, LOC101504217, LOC101504220, LOC101504221,
LOC101504226, LOC101504227, LOC101504233, LOC101504242, LOC101504244, LOC101504247, LOC101504248, LOC101504270, LOC101504273, LOC101504276, LOC101504278, LOC101504280, LOC101504282, LOC101504285, LOC101504297, LOC101504306, LOC101504310, LOC101504313, LOC101504328, LOC101504331, LOC101504336, LOC101504338, LOC101504341, LOC101504346, LOC101504348,
LOC101504350, LOC101504353, LOC101504354, LOC101504356, LOC101504359, LOC101504361, LOC101504362, LOC101504365, LOC101504367, LOC101504372, LOC101504376, LOC101504386, LOC101504390, LOC101504401, LOC101504412, LOC101504413, LOC101504414, LOC101504424, LOC101504430, LOC101504436, LOC101504443, LOC101504446, LOC101504448, LOC101504451, LOC101504457,
LOC101504468, LOC101504478, LOC101504483, LOC101504501, LOC101504505, LOC101504509, LOC101504510, LOC101504511, LOC101504513, LOC101504516, LOC101504520, LOC101504525, LOC101504526, LOC101504527, LOC101504530, LOC101504541, LOC101504544, LOC101504545, LOC101504554, LOC101504556, LOC101504561, LOC101504566, LOC101504567, LOC101504577, LOC101504591,
LOC101504600, LOC101504610, LOC101504613, LOC101504622, LOC101504623, LOC101504626, LOC101504630, LOC101504631, LOC101504632, LOC101504634, LOC101504637, LOC101504639, LOC101504641, LOC101504643, LOC101504645, LOC101504650, LOC101504652, LOC101504655, LOC101504660, LOC101504663, LOC101504665, LOC101504666, LOC101504668, LOC101504671, LOC101504673,
LOC101504675, LOC101504683, LOC101504689, LOC101504699, LOC101504701, LOC101504703, LOC101504708, LOC101504721, LOC101504728, LOC101504731, LOC101504734, LOC101504737, LOC101504741, LOC101504747, LOC101504754, LOC101504757, LOC101504763, LOC101504775, LOC101504781, LOC101504784, LOC101504785, LOC101504786, LOC101504787, LOC101504790, LOC101504798,
LOC101504807, LOC101504810, LOC101504813, LOC101504814, LOC101504823, LOC101504834, LOC101504838, LOC101504852, LOC101504857, LOC101504858, LOC101504883, LOC101504886, LOC101504888, LOC101504914, LOC101504922, LOC101504924, LOC101504937, LOC101504943, LOC101504950, LOC101504951, LOC101504958, LOC101504963, LOC101504967, LOC101504971, LOC101504979,
LOC101504980, LOC101504985, LOC101504990, LOC101504997, LOC101505002, LOC101505006, LOC101505010, LOC101505015, LOC101505018, LOC101505027, LOC101505033, LOC101505034, LOC101505035, LOC101505040, LOC101505041, LOC101505043, LOC101505047, LOC101505049, LOC101505050, LOC101505053, LOC101505058, LOC101505077, LOC101505092, LOC101505098, LOC101505102,
LOC101505105, LOC101505107, LOC101505108, LOC101505109, LOC101505110, LOC101505115, LOC101505116, LOC101505117, LOC101505124, LOC101505126, LOC101505127, LOC101505139, LOC101505145, LOC101505155, LOC101505156, LOC101505158, LOC101505161, LOC101505166, LOC101505184, LOC101505186, LOC101505191, LOC101505195, LOC101505196, LOC101505197, LOC101505199,
LOC101505201, LOC101505207, LOC101505215, LOC101505218, LOC101505223, LOC101505226, LOC101505232, LOC101505235, LOC101505236, LOC101505237, LOC101505239, LOC101505240, LOC101505244, LOC101505261, LOC101505266, LOC101505273, LOC101505275, LOC101505279, LOC101505283, LOC101505286, LOC101505288, LOC101505293, LOC101505300, LOC101505306, LOC101505309,
LOC101505311, LOC101505314, LOC101505318, LOC101505330, LOC101505332, LOC101505333, LOC101505349, LOC101505351, LOC101505363, LOC101505369, LOC101505373, LOC101505378, LOC101505385, LOC101505386, LOC101505388, LOC101505391, LOC101505394, LOC101505396, LOC101505398, LOC101505399, LOC101505400, LOC101505404, LOC101505406, LOC101505412, LOC101505413,
LOC101505417, LOC101505421, LOC101505423, LOC101505425, LOC101505428, LOC101505432, LOC101505434, LOC101505442, LOC101505445, LOC101505447, LOC101505454, LOC101505456, LOC101505458, LOC101505469, LOC101505470, LOC101505471, LOC101505473, LOC101505482, LOC101505497, LOC101505502, LOC101505506, LOC101505511, LOC101505514, LOC101505523, LOC101505524,
LOC101505533, LOC101505551, LOC101505554, LOC101505555, LOC101505558, LOC101505560, LOC101505561, LOC101505562, LOC101505563, LOC101505565, LOC101505566, LOC101505568, LOC101505570, LOC101505576, LOC101505585, LOC101505588, LOC101505598, LOC101505616, LOC101505618, LOC101505619, LOC101505626, LOC101505632, LOC101505654, LOC101505659, LOC101505662,
LOC101505669, LOC101505675, LOC101505684, LOC101505690, LOC101505692, LOC101505694, LOC101505698, LOC101505700, LOC101505714, LOC101505715, LOC101505719, LOC101505723, LOC101505728, LOC101505729, LOC101505730, LOC101505731, LOC101505733, LOC101505736, LOC101505737, LOC101505741, LOC101505744, LOC101505745, LOC101505756, LOC101505757, LOC101505759,
LOC101505761, LOC101505765, LOC101505766, LOC101505767, LOC101505768, LOC101505772, LOC101505786, LOC101505788, LOC101505803, LOC101505805, LOC101505821, LOC101505824, LOC101505826, LOC101505828, LOC101505836, LOC101505848, LOC101505851, LOC101505852, LOC101505853, LOC101505861, LOC101505863, LOC101505866, LOC101505867, LOC101505868, LOC101505882,
LOC101505890, LOC101505892, LOC101505899, LOC101505900, LOC101505902, LOC101505905, LOC101505908, LOC101505910, LOC101505911, LOC101505912, LOC101505913, LOC101505916, LOC101505918, LOC101505927, LOC101505928, LOC101505934, LOC101505935, LOC101505937, LOC101505939, LOC101505940, LOC101505946, LOC101505953, LOC101505965, LOC101505966, LOC101505971,
LOC101505978, LOC101505985, LOC101505987, LOC101505988, LOC101505991, LOC101505992, LOC101505994, LOC101505998, LOC101506004, LOC101506008, LOC101506012, LOC101506013, LOC101506029, LOC101506034, LOC101506040, LOC101506041, LOC101506043, LOC101506045, LOC101506047, LOC101506048, LOC101506051, LOC101506052, LOC101506057, LOC101506058, LOC101506061,
LOC101506062, LOC101506065, LOC101506069, LOC101506074, LOC101506076, LOC101506080, LOC101506087, LOC101506088, LOC101506091, LOC101506092, LOC101506095, LOC101506101, LOC101506108, LOC101506111, LOC101506113, LOC101506119, LOC101506121, LOC101506126, LOC101506128, LOC101506133, LOC101506136, LOC101506141, LOC101506142, LOC101506150, LOC101506153,
LOC101506154, LOC101506156, LOC101506157, LOC101506160, LOC101506167, LOC101506168, LOC101506178, LOC101506182, LOC101506183, LOC101506190, LOC101506195, LOC101506216, LOC101506217, LOC101506219, LOC101506220, LOC101506226, LOC101506230, LOC101506236, LOC101506239, LOC101506249, LOC101506252, LOC101506253, LOC101506256, LOC101506258, LOC101506262,
LOC101506268, LOC101506272, LOC101506274, LOC101506276, LOC101506278, LOC101506285, LOC101506288, LOC101506290, LOC101506292, LOC101506298, LOC101506303, LOC101506306, LOC101506307, LOC101506308, LOC101506310, LOC101506322, LOC101506325, LOC101506328, LOC101506341, LOC101506342, LOC101506345, LOC101506346, LOC101506354, LOC101506357, LOC101506366,
LOC101506373, LOC101506376, LOC101506387, LOC101506390, LOC101506393, LOC101506394, LOC101506396, LOC101506401, LOC101506410, LOC101506416, LOC101506418, LOC101506426, LOC101506433, LOC101506439, LOC101506440, LOC101506446, LOC101506447, LOC101506451, LOC101506454, LOC101506455, LOC101506470, LOC101506478, LOC101506479, LOC101506487, LOC101506490,
LOC101506499, LOC101506500, LOC101506505, LOC101506507, LOC101506531, LOC101506533, LOC101506536, LOC101506540, LOC101506541, LOC101506549, LOC101506551, LOC101506554, LOC101506569, LOC101506571, LOC101506584, LOC101506585, LOC101506588, LOC101506610, LOC101506614, LOC101506616, LOC101506617, LOC101506620, LOC101506623, LOC101506637, LOC101506640,
LOC101506641, LOC101506643, LOC101506644, LOC101506646, LOC101506648, LOC101506663, LOC101506664, LOC101506666, LOC101506669, LOC101506670, LOC101506671, LOC101506673, LOC101506674, LOC101506681, LOC101506684, LOC101506690, LOC101506693, LOC101506697, LOC101506699, LOC101506704, LOC101506712, LOC101506715, LOC101506721, LOC101506725, LOC101506726,
LOC101506727, LOC101506730, LOC101506731, LOC101506732, LOC101506733, LOC101506736, LOC101506740, LOC101506741, LOC101506742, LOC101506750, LOC101506752, LOC101506755, LOC101506758, LOC101506760, LOC101506765, LOC101506766, LOC101506768, LOC101506770, LOC101506774, LOC101506778, LOC101506781, LOC101506782, LOC101506788, LOC101506791, LOC101506792,
LOC101506793, LOC101506795, LOC101506796, LOC101506801, LOC101506806, LOC101506811, LOC101506813, LOC101506814, LOC101506815, LOC101506816, LOC101506817, LOC101506819, LOC101506820, LOC101506826, LOC101506830, LOC101506835, LOC101506852, LOC101506854, LOC101506857, LOC101506858, LOC101506859, LOC101506862, LOC101506864, LOC101506865, LOC101506866,
LOC101506874, LOC101506877, LOC101506892, LOC101506897, LOC101506900, LOC101506903, LOC101506911, LOC101506912, LOC101506915, LOC101506922, LOC101506928, LOC101506929, LOC101506932, LOC101506936, LOC101506937, LOC101506942, LOC101506951, LOC101506952, LOC101506953, LOC101506955, LOC101506956, LOC101506958, LOC101506963, LOC101506966, LOC101506968,
LOC101506975, LOC101506977, LOC101506983, LOC101506996, LOC101507008, LOC101507009, LOC101507010, LOC101507014, LOC101507016, LOC101507025, LOC101507030, LOC101507033, LOC101507048, LOC101507050, LOC101507053, LOC101507054, LOC101507055, LOC101507058, LOC101507060, LOC101507062, LOC101507072, LOC101507078, LOC101507089, LOC101507091, LOC101507095,
LOC101507103, LOC101507105, LOC101507112, LOC101507114, LOC101507115, LOC101507120, LOC101507133, LOC101507134, LOC101507138, LOC101507144, LOC101507147, LOC101507153, LOC101507160, LOC101507168, LOC101507173, LOC101507174, LOC101507184, LOC101507185, LOC101507193, LOC101507195, LOC101507197, LOC101507200, LOC101507201, LOC101507207, LOC101507211,
LOC101507212, LOC101507214, LOC101507218, LOC101507219, LOC101507223, LOC101507229, LOC101507231, LOC101507235, LOC101507240, LOC101507243, LOC101507248, LOC101507251, LOC101507257, LOC101507258, LOC101507269, LOC101507272, LOC101507277, LOC101507278, LOC101507280, LOC101507281, LOC101507283, LOC101507286, LOC101507291, LOC101507294, LOC101507302,
LOC101507307, LOC101507309, LOC101507311, LOC101507318, LOC101507327, LOC101507336, LOC101507342, LOC101507347, LOC101507351, LOC101507352, LOC101507359, LOC101507361, LOC101507365, LOC101507367, LOC101507375, LOC101507376, LOC101507380, LOC101507383, LOC101507387, LOC101507388, LOC101507394, LOC101507398, LOC101507401, LOC101507402, LOC101507420,
LOC101507426, LOC101507428, LOC101507436, LOC101507444, LOC101507460, LOC101507469, LOC101507492, LOC101507507, LOC101507512, LOC101507513, LOC101507515, LOC101507522, LOC101507535, LOC101507542, LOC101507554, LOC101507555, LOC101507573, LOC101507574, LOC101507578, LOC101507585, LOC101507593, LOC101507594, LOC101507597, LOC101507599, LOC101507601,
LOC101507605, LOC101507608, LOC101507613, LOC101507616, LOC101507619, LOC101507630, LOC101507633, LOC101507637, LOC101507641, LOC101507642, LOC101507648, LOC101507653, LOC101507663, LOC101507673, LOC101507674, LOC101507681, LOC101507695, LOC101507696, LOC101507704, LOC101507708, LOC101507731, LOC101507733, LOC101507744, LOC101507747, LOC101507748,
LOC101507749, LOC101507750, LOC101507754, LOC101507757, LOC101507758, LOC101507764, LOC101507767, LOC101507774, LOC101507779, LOC101507780, LOC101507789, LOC101507794, LOC101507796, LOC101507798, LOC101507812, LOC101507814, LOC101507815, LOC101507816, LOC101507818, LOC101507821, LOC101507823, LOC101507833, LOC101507835, LOC101507839, LOC101507841,
LOC101507846, LOC101507849, LOC101507858, LOC101507864, LOC101507867, LOC101507872, LOC101507876, LOC101507879, LOC101507882, LOC101507884, LOC101507892, LOC101507905, LOC101507907, LOC101507917, LOC101507920, LOC101507929, LOC101507937, LOC101507940, LOC101507946, LOC101507958, LOC101507960, LOC101507961, LOC101507967, LOC101507970, LOC101507971

Regulon: LOC101489497 targets
Product: AP2/EREBP transcription factor BBM-like
